Organism: Mixia osmundae IAM 14324. Proteins placed by automatic annotation (unreviewed entries).

Sub-pathway: AMP from adenine
Step 1 of 1: adenine phosphoribosyltransferase (EC 2.4.2.7). Genes: Mo03352 (E5Q_03352, G7E1H1)
  AMP + diphosphate = 5-phospho-alpha-D-ribose 1-diphosphate + adenine [RHEA:16609]

Sub-pathway: AMP from adenosine
Step 1 of 1: adenosine kinase (EC 2.7.1.20). Genes: Mo05388 (E5Q_05388, G7E790)
  adenosine + ATP = AMP + ADP + H(+) [RHEA:20824]

Pathway: AMP biosynthesis via salvage pathway (purine metabolism) in Mixia osmundae IAM 14324.
